Lipid metabolism > lipid degradation > phospholipase activities > phospholipase A2 activities > phospholipase A2 (pPLA2-III)
Eucalyptus grandis, MapMan bin assignment (PLAZA 5.0)

Identifier: 5.7.2.2.4
Parent bin: Lipid metabolism > lipid degradation > phospholipase activities > phospholipase A2 activities

Genes assigned to this bin (4):
LOC104454210, LOC104441243, LOC104421794, LOC104456997
